MapMan bin: Phytohormone action > signalling peptides > CRP (cysteine-rich-peptide) category > RALF/RALFL-peptide activity
Species: Glycine max
Database: MapMan bin assignment (PLAZA 5.0)
Identifier: 11.10.2.4
Parent bin: Phytohormone action > signalling peptides > CRP (cysteine-rich-peptide) category
Child terms with annotated genes: Phytohormone action > signalling peptides > CRP (cysteine-rich-peptide) category > RALF/RALFL-peptide activity > RALF/RALFL-precursor polypeptide (27); Phytohormone action > signalling peptides > CRP (cysteine-rich-peptide) category > RALF/RALFL-peptide activity > RALF-peptide receptor (CrRLK1L) (44); Phytohormone action > signalling peptides > CRP (cysteine-rich-peptide) category > RALF/RALFL-peptide activity > receptor CrRLK1L chaperone (LLG) (6)

Phytohormone action > signalling peptides > CRP (cysteine-rich-peptide) category > RALF/RALFL-peptide activity > RALF/RALFL-precursor polypeptide (27):
Glyma.08G108700, LOC100818577, LOC100306584, LOC100784715, LOC102659425, LOC100817014, LOC100784825, Glyma.03G084075, Glyma.12G206100, LOC100527368, Glyma.13G294734, LOC100780330, Glyma.16G090600, Glyma.08G108100, LOC100500513, LOC121173996, LOC100787736, LOC100811422, LOC100305899, LOC100306190, LOC100799158, LOC100775865, Glyma.03G084050, LOC100500295, LOC100775931,
LOC100793523, Glyma.20G066000

Phytohormone action > signalling peptides > CRP (cysteine-rich-peptide) category > RALF/RALFL-peptide activity > RALF-peptide receptor (CrRLK1L) (44):
Glyma.09G133000, Glyma.13G053700, Glyma.U027000, Glyma.U027100, LOC100305387, LOC100305394, LOC100305412, LOC100305414, LOC100305416, LOC100499640, LOC100499644, LOC100526843, LOC100776324, LOC100776859, LOC100776868, LOC100779523, LOC100780062, LOC100781248, LOC100787484, LOC100789555, LOC100790235, LOC100790759, LOC100791236, LOC100791403, LOC100792589,
LOC100793784, LOC100796320, LOC100797031, LOC100798646, LOC100799780, LOC100801169, LOC100803996, LOC100804042, LOC100806488, LOC100807847, LOC100809700, LOC100814046, LOC100814982, LOC100815737, LOC102659961, LOC106795448, LOC106797139, LOC113000103, LOC116423798

Phytohormone action > signalling peptides > CRP (cysteine-rich-peptide) category > RALF/RALFL-peptide activity > receptor CrRLK1L chaperone (LLG) (6):
- Glyma.04G112402
- LOC100790103 (GPI-anchored protein LLG1)
- LOC100305699 (uncharacterized LOC100305699)
- LOC100784068 (GPI-anchored protein LLG3)
- LOC100809870 (GPI-anchored protein LLG3)
- LOC100527178 (uncharacterized LOC100527178)
